Organism: Mycoplasmopsis edwardii. Proteins placed by automatic annotation (unreviewed entries).

Sub-pathway: deamido-NAD(+) from nicotinate D-ribonucleotide
Step 1 of 1: nicotinate-nucleotide adenylyltransferase (EC 2.7.7.18). Genes: coaD_2 (NCTC10132_01161, A0A3B0PLV3)
  nicotinate beta-D-ribonucleotide + ATP + H(+) = deamido-NAD(+) + diphosphate [RHEA:22860]

Sub-pathway: NAD(+) from deamido-NAD(+) (ammonia route)
Step 1 of 1: NAD(+) synthase (EC 6.3.1.5). Genes: nadE_1 (NCTC10132_00349, A0A3B0PUA4)
  deamido-NAD(+) + NH4(+) + ATP = AMP + diphosphate + NAD(+) + H(+) [RHEA:21188]

Pathway: NAD(+) biosynthesis (cofactor biosynthesis) in Mycoplasmopsis edwardii.
